RNA processing > pre-mRNA splicing > U6-associated LSm accessory ribonucleoprotein complex > component LSm1
Avicennia marina, MapMan bin assignment (PLAZA 5.0)

Identifier: 16.2.3.1
Parent bin: RNA processing > pre-mRNA splicing > U6-associated LSm accessory ribonucleoprotein complex

Genes assigned to this bin (2):
- MSTRG.9527
- MSTRG.4547
